Gut microbiome atlas model msp_0515: Ascorbate and aldarate metabolism
Organism: unclassified Clostridium (metagenomic species pangenome msp_0515)
5 reactions.
The model file names no subsystems; reactions are grouped by the subsystem or pathway that their identifiers have in BiGG, VMH, KEGG or MetaCyc, so a group may be only a fragment of its pathway.

reaction | equation | compartment | EC | gene rule | PMID
rxn02100: L-Gulono-1,4-lactone lactonohydrolase | H2O + L-Gulonolactone → H+ + Gulonate | cytosol | 3.1.1.17, 3.1.1.25 | - | -
rxn02122: D-Glucuronolactone:NAD+ oxidoreductase | 2 H2O + NAD + Glucurone → NADH + 3 H+ + D-Glucarate | cytosol | 1.2.1.3 | - | -
rxn03275: L-Dehydroascorbate lactonohydrolase | H2O + Dehydroascorbate → H+ + 2,3-Dioxo-L-gulonate | cytosol | 3.1.1.17 | - | -
rxn07486 | L-Ascorbate + H+ + Protein N-pros-phosphohistidine → Protein histidine + L-Ascorbate 6-phosphate | cytosol | 2.7.1.69 | - | -
rxn07489 | H2O + L-Galactose 1-phosphate → Phosphate + H+ + L-Galactose | cytosol | 3.1.3.- | - | -